# Protein biosynthesis > ribosome biogenesis > large ribosomal subunit (LSU) > LSU processome > pre-60S ribosomal subunit nuclear assembly > ARPF2-ARRS1 assembly complex > component ARPF2

Organism: Actinidia chinensis
Source: MapMan bin assignment (PLAZA 5.0)

Genes assigned to this bin (2):
- Actinidia10400
- Actinidia31290

Identifier: 17.1.2.2.1.11.1
Parent bin: Protein biosynthesis > ribosome biogenesis > large ribosomal subunit (LSU) > LSU processome > pre-60S ribosomal subunit nuclear assembly > ARPF2-ARRS1 assembly complex
